Tyrosine metabolism - Pseudomonas hygromyciniae
KEGG pathway phyg00350
Organism: Pseudomonas hygromyciniae (Prokaryotes > Bacteria > other Gammaproteobacteria > Pseudomonas)
The steps and any description are KEGG's general ones. This genome's genes are matched to them by orthology.
Only part of this genome's gene assignments is listed here.
Class: Metabolism > Amino acid metabolism

Tyrosine degradation, tyrosine => homogentisate (module M00044, complete in this genome)
1) L-Tyrosine <=> 3-(4-Hydroxyphenyl)pyruvate. L-Tyrosine + 2-Oxoglutarate <=> 3-(4-Hydroxyphenyl)pyruvate + L-Glutamate (R00734, EC 2.6.1.1, 2.6.1.57, 2.6.1.9). Catalysed by aspartate aminotransferase: JTY93_07440; histidinol-phosphate aminotransferase: JTY93_08840, hisC (JTY93_10280), JTY93_22035; aromatic-amino-acid transaminase: JTY93_17660.
2) 3-(4-Hydroxyphenyl)pyruvate => Homogentisate. 3-(4-Hydroxyphenyl)pyruvate + Oxygen <=> Homogentisate + CO2 (R02521, EC 1.13.11.27). Catalysed by 4-hydroxyphenylpyruvate dioxygenase: hppD (JTY93_11955).
3) Homogentisate => 4-Maleylacetoacetate. Homogentisate + Oxygen <=> 4-Maleylacetoacetate (R02519, EC 1.13.11.5). Catalysed by homogentisate 1,2-dioxygenase: JTY93_04640.
4) 4-Maleylacetoacetate <=> 4-Fumarylacetoacetate (R03181, EC 5.2.1.2). Catalysed by maleylacetoacetate isomerase: maiA (JTY93_04650).
5) 4-Fumarylacetoacetate => Acetoacetate + Fumarate. Acetoacetate + Fumarate <=> 4-Fumarylacetoacetate + H2O (R01364, EC 3.7.1.2). Catalysed by fumarylacetoacetase: fahA (JTY93_04645).

Homoprotocatechuate degradation, homoprotocatechuate => 2-oxohept-3-enedioate (module M00533, partly present)
1) 3,4-Dihydroxyphenylacetate <=> 2-Hydroxy-5-carboxymethylmuconate semialdehyde. 3,4-Dihydroxyphenylacetate + Oxygen <=> 2-Hydroxy-5-carboxymethylmuconate semialdehyde (R03303, EC 1.13.11.15). Catalysed by 3,4-dihydroxyphenylacetate 2,3-dioxygenase: hpaD (JTY93_17165).
2) 2-Hydroxy-5-carboxymethylmuconate semialdehyde <=> 5-Carboxymethyl-2-hydroxymuconate. 2-Hydroxy-5-carboxymethylmuconate semialdehyde + NAD+ + H2O <=> 5-Carboxymethyl-2-hydroxymuconate + NADH + H+ (R04418, EC 1.2.1.60). Catalysed by 5-carboxymethyl-2-hydroxymuconic-semialdehyde dehydrogenase: hpaE (JTY93_17160).
3) 5-Carboxymethyl-2-hydroxymuconate <=> 5-Carboxy-2-oxohept-3-enedioate (R04379, EC 5.3.3.10). Catalysed by 5-carboxymethyl-2-hydroxymuconate isomerase: JTY93_17170.
4) 5-Carboxy-2-oxohept-3-enedioate => 2-Hydroxyhepta-2,4-dienedioate. Reaction R04380.
5) 2-Hydroxyhepta-2,4-dienedioate <=> 2-Oxohept-3-enedioate. Reaction R04134.

Further reactions
* 4-Hydroxyphenylacetate => 3,4-Dihydroxyphenylacetate. 4-Hydroxyphenylacetate + Oxygen + NADH + H+ <=> 3,4-Dihydroxyphenylacetate + NAD+ + H2O (R02698, EC 1.14.14.9). Catalysed by 4-hydroxyphenylacetate 3-hydroxylase, reductase component: JTY93_14435.
* 2-Hydroxyhepta-2,4-dienedioate => 2,4-Dihydroxyhept-2-enedioate. 2-Hydroxyhepta-2,4-dienedioate + H2O <=> 2,4-Dihydroxyhept-2-enedioate (R06897, EC 4.2.1.-). Catalysed by 2-oxo-hept-3-ene-1,7-dioate hydratase: hpaH (JTY93_17180).
* Succinate semialdehyde => Succinate. Succinate semialdehyde + NAD+ + H2O <=> Succinate + NADH + H+ (R00713, EC 1.2.1.16). Catalysed by succinate-semialdehyde dehydrogenase / glutarate-semialdehyde dehydrogenase: gabD (JTY93_00830).
* Succinate semialdehyde => Succinate. Succinate semialdehyde + NADP+ + H2O <=> Succinate + NADPH + H+ (R00714, EC 1.2.1.16, 1.2.1.79). Catalysed by succinate-semialdehyde dehydrogenase / glutarate-semialdehyde dehydrogenase: gabD.
* 2-Oxohept-3-enedioate => 2,4-Dihydroxyhept-2-enedioate. 2-Oxohept-3-enedioate + H2O <=> 2,4-Dihydroxyhept-2-enedioate (R04132, EC 4.2.1.-). Catalysed by 2-oxo-hept-3-ene-1,7-dioate hydratase: hpaH.
* 3,4-Dihydroxyphenylethyleneglycol <=> 3,4-Dihydroxymandelaldehyde. 3,4-Dihydroxyphenylethyleneglycol + NAD+ <=> 3,4-Dihydroxymandelaldehyde + NADH + H+ (R04880, EC 1.1.1.1). Catalysed by S-(hydroxymethyl)glutathione dehydrogenase / alcohol dehydrogenase: JTY93_05845; alcohol dehydrogenase: yiaY (JTY93_06380).

Modules complete in this genome
* Tyrosine degradation, tyrosine => homogentisate (M00044)
